Organism: Olleya aquimaris. Proteins placed by automatic annotation (unreviewed entries).

Sub-pathway: protoheme from protoporphyrin-IX
Step 1 of 1: protoporphyrin ferrochelatase (EC 4.98.1.1); coproporphyrin ferrochelatase (EC 4.99.1.9). Genes: hemH (LY08_00251, A0A327RNA9)
  heme b + 2 H(+) = protoporphyrin IX + Fe(2+) [RHEA:22584]
  Fe-coproporphyrin III + 2 H(+) = coproporphyrin III + Fe(2+) [RHEA:49572]

Pathway: protoheme biosynthesis (porphyrin-containing compound metabolism) in Olleya aquimaris.
